RNA processing > messenger ribonucleoparticle (mRNP) export > TREX-2 mRNP trafficking complex > component PCID2/Thp1
Medicago truncatula, MapMan bin assignment (PLAZA 5.0)

Identifier: 16.10.2.2
Parent bin: RNA processing > messenger ribonucleoparticle (mRNP) export > TREX-2 mRNP trafficking complex

Genes assigned to this bin (1):
- Medtr7g091650
